Protein lipoylation via endogenous pathway in Streptomyces zagrosensis

Class: Protein modification. Proteins placed by automatic annotation (unreviewed entries).

Sub-pathway: protein N(6)-(lipoyl)lysine from octanoyl-[acyl-carrier-protein]
Step 1 of 2: lipoyl(octanoyl) transferase (EC 2.3.1.181). Genes: lipB (FHS42_000399, A0A7W9Q4P2)
  octanoyl-[ACP] + L-lysyl-[protein] = N(6)-octanoyl-L-lysyl-[protein] + holo-[ACP] + H(+) [RHEA:17665]
Step 2 of 2: lipoyl synthase (EC 2.8.1.8). Genes: lipA (FHS42_000398, A0A7W9Q4C8)
  [[Fe-S] cluster scaffold protein carrying a second [4Fe-4S](2+) cluster] + N(6)-octanoyl-L-lysyl-[protein] + 2 oxidized [2Fe-2S]-[ferredoxin] + 2 S-adenosyl-L-methionine + 4 H(+) = [[Fe-S] cluster scaffold protein] + N(6)-[(R)-dihydrolipoyl]-L-lysyl-[protein] + 4 Fe(3+) + 2 hydrogen sulfide + 2 5'-deoxyadenosine + 2 L-methionine + 2 reduced [2Fe-2S]-[ferredoxin] [RHEA:16585]
